A KEGG organism pathway
Organism: Mumia qirimensis (Prokaryotes > Bacteria > Actinomycetota > Mumia)
Projected from a reference pathway through KEGG orthologs, so not all of it need apply to this organism.
Only part of this genome's gene assignments is listed here.

[Reactions]
- Sulfate <=> Adenylyl sulfate. ATP + Sulfate <=> Diphosphate + Adenylyl sulfate (R00529, EC 2.7.7.4). Catalysed by sulfate adenylyltransferase subunit 1: AB3M34_03125; sulfate adenylyltransferase subunit 2: cysD (AB3M34_03130); sulfate adenylyltransferase: cysC (AB3M34_03145).
- O-Succinyl-L-homoserine + Hydrogen sulfide => Succinate + L-Homocysteine. O-Succinyl-L-homoserine + Hydrogen sulfide <=> L-Homocysteine + Succinate (R01288, EC 2.5.1.48). Catalysed by cystathionine gamma-synthase: AB3M34_05650.

[Other genes on the map]
- cysT (AB3M34_18045): sulfate/thiosulfate transport system permease protein [K02046]
- AB3M34_18040: sulfate ABC transporter substrate-binding protein [K23163]

This pathway is Sulfur metabolism - Mumia qirimensis.
KEGG pathway mqr00920
Class: Metabolism > Energy metabolism
